Agmatine biosynthesis in Photobacterium swingsii

Class: Amine and polyamine biosynthesis. Proteins placed by automatic annotation (unreviewed entries).

Sub-pathway: agmatine from L-arginine
Step 1 of 1: arginine decarboxylase (EC 4.1.1.19). Genes: speA (C9I94_02095, A0A0J8Y397)
  L-arginine + H(+) = agmatine + CO2 [RHEA:17641]
